Phosphatidylcholine biosynthesis in Lepisosteus oculatus

Class: Phospholipid metabolism. Proteins placed by automatic annotation (unreviewed entries).

Sub-pathway: phosphatidylcholine from phosphocholine
Step 1 of 2: choline-phosphate cytidylyltransferase (EC 2.7.7.15). Genes: ENSLOCG00000001818.1 (W5M146), ENSLOCG00000008590.1 (W5MPY7)
  phosphocholine + CTP + H(+) = CDP-choline + diphosphate [RHEA:18997]

Not placed at a step:
Member: phosphatidylethanolamine N-methyltransferase (EC 2.1.1.17); phosphatidyl-N-methylethanolamine N-methyltransferase (EC 2.1.1.71). Genes: PEMT (W5M182)
  a 1,2-diacyl-sn-glycero-3-phosphoethanolamine + S-adenosyl-L-methionine = a 1,2-diacyl-sn-glycero-3-phospho-N-methylethanolamine + S-adenosyl-L-homocysteine + H(+) [RHEA:11164]
  a 1,2-diacyl-sn-glycero-3-phospho-N-methylethanolamine + S-adenosyl-L-methionine = a 1,2-diacyl-sn-glycero-3-phospho-N,N-dimethylethanolamine + S-adenosyl-L-homocysteine + H(+) [RHEA:32735]
  a 1,2-diacyl-sn-glycero-3-phospho-N,N-dimethylethanolamine + S-adenosyl-L-methionine = a 1,2-diacyl-sn-glycero-3-phosphocholine + S-adenosyl-L-homocysteine + H(+) [RHEA:32739]
